EMBL GEMs Legionella cherrii ORW: Nucleotide Salvage Pathway
Organism: Legionella cherrii ORW
91 reactions and 57 genes.
The model file names no subsystems; reactions are grouped by the subsystem or pathway that their identifiers have in BiGG, VMH, KEGG or MetaCyc, so a group may be only a fragment of its pathway.

- AMP + ATP ⇌ 2 ADP in the cytosol. Adenylate kinase (EC 2.7.4.3), encoded by WP_028380403.1.
- AMP + GTP ⇌ ADP + GDP in the cytosol. Adentylate kinase (GTP) (EC 2.7.4.4), encoded by WP_028380403.1.
- ATP → CAMP + Diphosphate in the cytosol. Adenylate cyclase (EC 4.6.1.1), encoded by WP_028381353.1 or WP_058387687.1 or (WP_028382052.1 and WP_058388016.1).
- CAMP + H2O → AMP + H+ in the cytosol. 3',5'-cyclic-nucleotide phosphodiesterase (EC 3.1.4.53), encoded by WP_028382552.1 or WP_082631468.1.
- 2 ATP + H+ → P1,P4-Bis(5'-adenosyl) tetraphosphate + Diphosphate in the cytosol. Ap4A synthetase (EC 2.7.7), encoded by WP_028381940.1.
- P1,P4-Bis(5'-adenosyl) tetraphosphate + H2O → 2 ADP + 2 H+ in the cytosol. Ap4A hydrolase (EC 3.6.1.41), encoded by WP_028382403.1 or WP_028382647.1.
- ATP + H+ + H2O → ITP + Ammonium in the cytosol. ATP amine hydrolysis (spontaneous) (EC 3.5.4.18), spontaneous (no gene).
- AMP + ITP ⇌ ADP + IDP in the cytosol. Adentylate kinase (ITP), encoded by WP_028380403.1.
- H2O + ITP → H+ + IDP + Phosphate in the cytosol. Nucleoside-triphosphatase (ITP) (EC 3.6.1.5), encoded by WP_058387215.1.
- H2O + ITP → H+ + IMP + Diphosphate in the cytosol. Nucleoside triphosphate pyrophosphorylase (itp) (EC 3.6.1.8), encoded by WP_028380819.1 or WP_058387875.1.
- H2O + IMP → Inosine + Phosphate in the cytosol. 5'-nucleotidase (IMP) (EC 3.1.3.5), encoded by WP_028381535.1 or WP_028381927.1.
- Inosine + Phosphate ⇌ Hypoxanthine + Alpha-D-Ribose 1-phosphate in the cytosol. Purine-nucleoside phosphorylase (Inosine) (EC 2.4.2.15), encoded by WP_028380423.1.
- Hypoxanthine + 5-Phospho-alpha-D-ribose 1-diphosphate → IMP + Diphosphate in the cytosol. Hypoxanthine phosphoribosyltransferase (Hypoxanthine) (EC 2.4.2.8), encoded by WP_028380558.1 or WP_082631433.1.
- Deoxyinosine + Phosphate ⇌ 2-Deoxy-D-ribose 1-phosphate + Hypoxanthine in the cytosol. Purine-nucleoside phosphorylase (Deoxyinosine) (EC 2.4.2.4), encoded by WP_028380423.1.
- Deoxyuridine + Phosphate ⇌ 2-Deoxy-D-ribose 1-phosphate + Uracil in the cytosol. Deoxyuridine phosphorylase (EC 2.4.2.4), encoded by WP_058387931.1.
- Deoxyadenosine + Phosphate ⇌ 2-Deoxy-D-ribose 1-phosphate + Adenine in the cytosol. Purine-nucleoside phosphorylase (Deoxyadenosine) (EC 2.4.2.1), encoded by WP_028380423.1.
- Deoxyguanosine + Phosphate ⇌ 2-Deoxy-D-ribose 1-phosphate + Guanine in the cytosol. Purine-nucleoside phosphorylase (Deoxyguanosine) (EC 2.4.2.4), encoded by WP_028380423.1.
- Phosphate + Thymidine ⇌ 2-Deoxy-D-ribose 1-phosphate + Thymine in the cytosol. Thymidine phosphorylase (EC 2.4.2.4), encoded by WP_058387931.1.
- Guanine + H+ + H2O → Ammonium + Xanthine in the cytosol. Guanine deaminase (EC 3.5.4.3), encoded by WP_082631462.1.
- Phosphate + Xanthosine ⇌ Alpha-D-Ribose 1-phosphate + Xanthine in the cytosol. Purine-nucleoside phosphorylase (Xanthosine) (EC 2.4.2.1), encoded by WP_028380423.1.
- Adenosine + Phosphate ⇌ Adenine + Alpha-D-Ribose 1-phosphate in the cytosol. Purine-nucleoside phosphorylase (Adenosine) (EC 2.4.2.1), encoded by WP_028380423.1.
- Guanosine + Phosphate ⇌ Guanine + Alpha-D-Ribose 1-phosphate in the cytosol. Purine-nucleoside phosphorylase (Guanosine) (EC 2.4.2.15), encoded by WP_028380423.1.
- Guanine + 5-Phospho-alpha-D-ribose 1-diphosphate → GMP + Diphosphate in the cytosol. Guanine phosphoribosyltransferase (EC 2.4.2.8), encoded by WP_028380558.1 or WP_082631433.1.
- ATP + GMP ⇌ ADP + GDP in the cytosol. Guanylate kinase (GMP:ATP) (EC 2.7.4.8), encoded by WP_035901204.1.
- GMP + H2O → Guanosine + Phosphate in the cytosol. 5'-nucleotidase (GMP) (EC 3.1.3.5), encoded by WP_028381927.1.
- 5-Phospho-alpha-D-ribose 1-diphosphate + Xanthine → Diphosphate + Xanthosine 5'-phosphate in the cytosol. Xanthine phosphoribosyltransferase (EC 2.4.2.8), no gene assigned.
- H2O + Xanthosine 5'-phosphate → Phosphate + Xanthosine in the cytosol. 5'-nucleotidase (XMP) (EC 3.1.3.5), encoded by WP_028381535.1 or WP_028381927.1.
- 5-Phospho-alpha-D-ribose 1-diphosphate + Uracil → Diphosphate + UMP in the cytosol. Uracil phosphoribosyltransferase (EC 2.4.2.9), encoded by WP_028379755.1.
- H2O + UMP → Phosphate + Uridine in the cytosol. 5'-nucleotidase (UMP) (EC 3.1.3.5), encoded by WP_028380565.1 or WP_028381535.1 or WP_028381927.1.
- ATP + Uridine → ADP + H+ + UMP in the cytosol. Uridine kinase  ATPUridine (EC 2.7.1.48), encoded by WP_058388149.1.
- ATP + UMP ⇌ ADP + UDP in the cytosol. UMP kinase (EC 2.7.4.4), encoded by WP_028380411.1.
- GTP + Uridine → GDP + H+ + UMP in the cytosol. Uridine kinase (GTP:Uridine) (EC 2.7.1.48), encoded by WP_028382019.1 or WP_058388149.1.
- Cytosine + H+ + H2O → Ammonium + Uracil in the cytosol. Cytosine deaminase (EC 3.5.4.1), encoded by WP_028381042.1 or WP_028381808.1.
- ATP + CMP ⇌ ADP + CDP in the cytosol. Cytidylate kinase (CMP) (EC 2.7.4.25), encoded by WP_028380411.1.
- ATP + CDP ⇌ ADP + CTP in the cytosol. Nucleoside-diphosphate kinase (ATP:CDP) (EC 2.7.4.6), encoded by WP_028380403.1 or WP_028380638.1.
- CTP + H2O → CDP + H+ + Phosphate in the cytosol. Nucleoside-triphosphatase (CTP) (EC 3.6.1.5), encoded by WP_058387215.1 or WP_058387799.1.
- CDP + Reduced thioredoxin → DCDP + H2O + Oxidized thioredoxin in the cytosol. Ribonucleoside-diphosphate reductase (CDP) (EC 1.17.4.1), encoded by WP_028382391.1 or (WP_028380344.1 and WP_028380345.1).
- ATP + DCMP ⇌ ADP + DCDP in the cytosol. Cytidylate kinase (dCMP) (EC 2.7.4.25), encoded by WP_028380411.1.
- ATP + DCDP ⇌ ADP + DCTP in the cytosol. Nucleoside-diphosphate kinase (ATP:dCDP) (EC 2.7.4.6), encoded by WP_028380403.1 or WP_028380638.1.
- DCTP + H+ + H2O → DUTP + Ammonium in the cytosol. DCTP deaminase (EC 3.5.4.13), encoded by WP_028382382.1.
- DUTP + H2O → DUMP + H+ + Diphosphate in the cytosol. DUTP diphosphatase (EC 3.6.1.23), encoded by WP_028380811.1.
- DUMP + H2O → Deoxyuridine + Phosphate in the cytosol. 5'-nucleotidase (dUMP) (EC 3.1.3.89), encoded by WP_028380565.1 or WP_028381535.1 or WP_028381927.1.
- ATP + Deoxyuridine → ADP + DUMP + H+ in the cytosol. Deoxyuridine kinase (ATP:Deoxyuridine) (EC 2.7.1.21), encoded by WP_028381423.1.
- DUMP + 5,10-Methylenetetrahydrofolate → 7,8-Dihydrofolate + DTMP in the cytosol. Thymidylate synthase (EC 2.1.1.45), encoded by WP_028381223.1 or WP_028382450.1.
- ATP + DTMP ⇌ ADP + DTDP in the cytosol. DTMP kinase (EC 2.7.4.9), encoded by WP_028380388.1.
- ATP + DTDP ⇌ ADP + DTTP in the cytosol. Nucleoside-diphosphate kinase (ATP:dTDP) (EC 2.7.4.6), encoded by WP_028380403.1 or WP_028380638.1.
- DTTP + H2O → DTMP + H+ + Diphosphate in the cytosol. Nucleoside triphosphate pyrophosphorylase (dttp) (EC 3.6.1.19), encoded by WP_058387875.1.
- DTMP + H2O → Phosphate + Thymidine in the cytosol. 5'-nucleotidase (dTMP) (EC 3.1.3.89), encoded by WP_028380565.1 or WP_028381535.1 or WP_028381927.1.
- ATP + Thymidine → ADP + DTMP + H+ in the cytosol. Thymidine kinase (ATP:thymidine) (EC 2.7.1.21), encoded by WP_028381423.1.
- ATP + DUDP ⇌ ADP + DUTP in the cytosol. Nucleoside-diphosphate kinase (ATP:dUDP) (EC 2.7.4.6), encoded by WP_028380403.1 or WP_028380638.1.
- DCTP + H2O → DCMP + H+ + Diphosphate in the cytosol. Nucleoside triphosphate pyrophosphorylase (dctp) (EC 3.6.1.65), encoded by WP_028379876.1 or WP_058387875.1.
- DCMP + H2O → Deoxycytidine + Phosphate in the cytosol. 5'-nucleotidase (dCMP) (EC 3.1.3.89), encoded by WP_028381535.1 or WP_028381927.1.
- Deoxycytidine + H+ + H2O → Deoxyuridine + Ammonium in the cytosol. Deoxycytidine deaminase (EC 3.5.4.5), encoded by WP_028380424.1.
- CTP + H2O → CMP + H+ + Diphosphate in the cytosol. Nucleoside triphosphate pyrophosphorylase (ctp) (EC 3.6.1.8), encoded by WP_028379876.1 or WP_058387875.1.
- 2 GTP → 2 Diphosphate + Cyclic diguanosine monophosphate in the cytosol. Diguanylate cyclase, encoded by WP_019350453.1 or WP_028380002.1 or WP_028380840.1 or WP_028380958.1 or WP_028381920.1 or WP_058387326.1 or WP_058387741.1 or WP_058387795.1 or WP_058388307.1.
- GTP + 2 H2O → GMP + 2 H+ + 2 Phosphate in the cytosol. GTP diphosphohydrolase (EC 3.6.1.5), encoded by WP_058387799.1.
- GTP + H+ + H2O → Ammonium + XTP in the cytosol. GTP amine hydrolysis (spontaneous), spontaneous (no gene).
- H2O + XTP → H+ + Diphosphate + Xanthosine 5'-phosphate in the cytosol. Nucleoside triphosphate pyrophosphorylase (xtp) (EC 3.6.1.66), encoded by WP_028380819.1.
- GTP → 3',5'-Cyclic GMP + Diphosphate in the cytosol. Guanylate cyclase (EC 4.6.1.2), encoded by WP_058387687.1.
- 3',5'-Cyclic GMP + H2O → GMP + H+ in the cytosol. 3',5'-cyclic-nucleotide phosphodiesterase (EC 3.1.4.35), encoded by WP_082631468.1.
- H2O + 5-Phosphoguanylyl(3->5)guanosine → 2 GMP + H+ in the cytosol. Linear diguanylate phosphodiesterase, no gene assigned.
- ATP + GDP ⇌ ADP + GTP in the cytosol. Nucleoside-diphosphate kinase (ATP:GDP) (EC 2.7.4.6), encoded by WP_028380403.1 or WP_028380638.1.
- ATP + UDP ⇌ ADP + UTP in the cytosol. Nucleoside-diphosphate kinase (ATP:UDP) (EC 2.7.4.6), encoded by WP_028380403.1 or WP_028380638.1.
- H2O + UTP → H+ + Diphosphate + UMP in the cytosol. Nucleoside triphosphate pyrophosphorylase (utp) (EC 3.6.1.8), encoded by WP_058387875.1.
- ATP + H+ + Nicotinate D-ribonucleotide ⇌ Deamino-NAD+ + Diphosphate in the cytosol. Nicotinate-nucleotide adenylyltransferase (EC 2.7.7.18), encoded by WP_058387617.1.
- CMP + H2O → Cytidine + Phosphate in the cytosol. 5'-nucleotidase (CMP) (EC 3.1.3.91), encoded by WP_028381535.1 or WP_028381927.1.
- Cytidine + H+ + H2O → Ammonium + Uridine in the cytosol. Cytidine deaminase (EC 3.5.4.5), encoded by WP_028380424.1.
- ATP + Cytidine → ADP + CMP + H+ in the cytosol. ATP:cytidine 5'-phosphotransferase (EC 2.7.1.48), encoded by WP_058388149.1.
- Cytidine + GTP → CMP + GDP + H+ in the cytosol. Cytidine kinase (GTP) (EC 2.7.1.48), encoded by WP_028382019.1 or WP_058388149.1.
- AMP + H2O → Adenosine + Phosphate in the cytosol. 5'-nucleotidase (AMP) (EC 3.1.3.5), encoded by WP_028381535.1 or WP_028381927.1.
- Adenosine + H+ + H2O → Inosine + Ammonium in the cytosol. Adenosine deaminase (EC 3.5.4.4), encoded by WP_028380967.1 or WP_028381013.1 or WP_028381108.1.
- Adenosine + ATP → ADP + AMP + H+ in the cytosol. Adenosine kinase (EC 2.7.1.74), encoded by WP_028380403.1.
- GTP + H2O → GDP + H+ + Phosphate in the cytosol. Nucleoside-triphosphatase (GTP) (EC 3.6.5.6), encoded by WP_058387215.1 or WP_058387799.1.
- GTP + H2O → GMP + H+ + Diphosphate in the cytosol. Nucleoside triphosphate pyrophosphorylase (gtp) (EC 3.6.1.8), encoded by WP_028379876.1 or WP_035900449.1 or WP_058387875.1.
- ATP + H2O → AMP + H+ + Diphosphate in the cytosol. Nucleoside triphosphate pyrophosphorylase (atp) (EC 3.6.1.8), encoded by WP_058387875.1.
- ADP + Reduced thioredoxin → DADP + H2O + Oxidized thioredoxin in the cytosol. Ribonucleoside-diphosphate reductase (ADP) (EC 1.17.4.1), encoded by WP_028382391.1 or (WP_028380344.1 and WP_028380345.1).
- ATP + DAMP ⇌ ADP + DADP in the cytosol. Deoxyadenylate kinase (EC 2.7.4.3), encoded by WP_028380403.1 or WP_058387216.1.
- ATP + DADP ⇌ ADP + DATP in the cytosol. Nucleoside-diphosphate kinase (ATP:dADP) (EC 2.7.4.6), encoded by WP_028380403.1 or WP_028380638.1.
- DATP + H+ + H2O → DITP + Ammonium in the cytosol. DATP amine hydrolysis (spontaneous), spontaneous (no gene).
- DITP + H2O → DIMP + H+ + Diphosphate in the cytosol. Nucleoside triphosphate pyrophosphorylase (ditp) (EC 3.6.1.66), encoded by WP_028380819.1 or WP_058387875.1.
- DIMP + H2O → Deoxyinosine + Phosphate in the cytosol. 5'-nucleotidase (dIMP), encoded by WP_028381927.1.
- DATP + H2O → DAMP + H+ + Diphosphate in the cytosol. Nucleoside triphosphate pyrophosphorylase (datp) (EC 3.6.1.19), encoded by WP_058387875.1.
- DAMP + H2O → Deoxyadenosine + Phosphate in the cytosol. 5'-nucleotidase (dAMP) (EC 3.1.3.89), encoded by WP_028381535.1 or WP_028381927.1.
- Deoxyadenosine + H+ + H2O → Deoxyinosine + Ammonium in the cytosol. Deoxyadenosine deaminase (EC 3.5.4.4), encoded by WP_028380967.1 or WP_028381013.1 or WP_028381108.1.
- GDP + Reduced thioredoxin → DGDP + H2O + Oxidized thioredoxin in the cytosol. Ribonucleoside-diphosphate reductase (GDP) (EC 1.17.4.1), encoded by WP_028382391.1 or (WP_028380344.1 and WP_028380345.1).
- ATP + DGMP ⇌ ADP + DGDP in the cytosol. Deoxyguanylate kinase (dGMP:ATP) (EC 2.7.4.8), encoded by WP_035901204.1.
- ATP + DGDP ⇌ ADP + DGTP in the cytosol. Nucleoside-diphosphate kinase (ATP:dGDP) (EC 2.7.4.6), encoded by WP_028380403.1 or WP_028380638.1.
- DGTP + H2O → DGMP + H+ + Diphosphate in the cytosol. Nucleoside triphosphate pyrophosphorylase (dgtp) (EC 3.6.1.19), encoded by WP_028379876.1 or WP_035900449.1 or WP_058387875.1.
- DGMP + H2O → Deoxyguanosine + Phosphate in the cytosol. 5'-nucleotidase (dGMP) (EC 3.1.3.89), encoded by WP_028381535.1 or WP_028381927.1.
- DGTP + H2O → Deoxyguanosine + Inorganic triphosphate in the cytosol. Nucleoside triphosphate tripolyhydrolase (EC 3.1.5.1), encoded by WP_028380250.1.
- Reduced thioredoxin + UDP → DUDP + H2O + Oxidized thioredoxin in the cytosol. Ribonucleoside-diphosphate reductase (UDP) (EC 1.17.4.1), encoded by WP_028382391.1 or (WP_028380344.1 and WP_028380345.1).

Genes: WP_028380967.1, WP_028381013.1, WP_028381108.1, WP_028380403.1, WP_028381353.1, WP_058387687.1, WP_028382052.1, WP_058388016.1, WP_028382403.1, WP_028382647.1, WP_028381940.1, WP_028381042.1, WP_028381808.1, WP_028380424.1, WP_058388149.1, WP_028382019.1, WP_028380411.1, WP_058387216.1, WP_028382382.1, WP_035901204.1, WP_019350453.1, WP_028380002.1, WP_028380840.1, WP_028380958.1, WP_028381920.1, WP_058387326.1, WP_058387741.1, WP_058387795.1, WP_058388307.1, WP_028380388.1, WP_028381423.1, WP_058387931.1, WP_028380811.1, WP_058387799.1, WP_082631462.1, WP_028380558.1, WP_082631433.1, WP_028380638.1, WP_058387617.1, WP_028380565.1, WP_028381535.1, WP_028381927.1, WP_058387215.1, WP_028379876.1, WP_035900449.1, WP_058387875.1, WP_028380819.1, WP_028380250.1, WP_028382552.1, WP_082631468.1, WP_028380423.1, WP_028382391.1, WP_028380344.1, WP_028380345.1, WP_028381223.1, WP_028382450.1, WP_028379755.1